Multi-process regulation > TOR (Target Of Rapamycin) signalling > TORC complex > regulatory component LST8
Lolium perenne, MapMan bin assignment (PLAZA 5.0)

Identifier: 27.10.1.3
Parent bin: Multi-process regulation > TOR (Target Of Rapamycin) signalling > TORC complex

Genes assigned to this bin (1):
- V3.Lp_chr3_0G15342
